Organism: Actinomadura rayongensis. Proteins placed by automatic annotation (unreviewed entries).

Member. Genes: GQ466_26170 (A0A6I4W9K2)
  a CDP-1,2-diacyl-sn-glycerol + 1D-myo-inositol 3-phosphate = a 1,2-diacyl-sn-glycero-3-phospho-(1D-myo-inositol-3-phosphate) + CMP + H(+) [RHEA:60504]
  1,2-di-(9Z-octadecenoyl)-sn-glycero-3-cytidine-5'-diphosphate + 1D-myo-inositol 3-phosphate = 1,2-di-(9Z-octadecenoyl)-sn-glycero-3-phospho-(1D-myo-inositol-3-phosphate) + CMP + H(+) [RHEA:61216]

Pathway: phosphatidylinositol phosphate biosynthesis (phospholipid metabolism) in Actinomadura rayongensis.
